A KEGG organism pathway
Organism: Mycoplasmoides genitalium G37 (Prokaryotes > Bacteria > Mycoplasmatota > Mycoplasmoides)
Genes are placed on KEGG's reference pathway by orthology. The organism may not use every step.

Genes
* MG_097: uracil-DNA glycosylase, putative [K03648; EC 3.2.2.27]
* mutM (MG_498): formamidopyrimidine-DNA glycosylase [K10563; EC 3.2.2.23, 4.2.99.18]
* MG_235: apurinic endonuclease (APN1) [K01151; EC 3.1.21.2]
* ligA (MG_254): DNA ligase, NAD-dependent [K01972; EC 6.5.1.2]

The pathway described above: Base excision repair - Mycoplasmoides genitalium G37
KEGG pathway mge03410
Class: Genetic Information Processing > Replication and repair

Base excision repair (BER) is the predominant DNA damage repair pathway for the processing of small base lesions, derived from oxidation and alkylation damages. BER is normally defined as DNA repair initiated by lesion-specific DNA glycosylases and completed by either of the two sub-pathways: short-patch BER where only one nucleotide is replaced and long-patch BER where 2-13 nucleotides are replaced. Each sub-pathway of BER relies on the formation of protein complexes that assemble at the site of the DNA lesion and facilitate repair in a coordinated fashion. This process of complex formation appears to provide an increase in specificity and efficiency to the BER pathway, thereby facilitating the maintenance of genome integrity by preventing the accumulation of highly toxic repair intermediates.
